# Carubv10004953m.g targets

Organism: Capsella rubella
Source: PlantRegMap
Method: promoter scan with the factor's binding motif, no further support

Genes with the motif in their promoter (281):
Carubv10000093m.g, Carubv10000128m.g, Carubv10000153m.g, Carubv10000221m.g, Carubv10000573m.g, Carubv10000775m.g, Carubv10000993m.g, Carubv10001009m.g, Carubv10001025m.g, Carubv10001149m.g, Carubv10001251m.g, Carubv10001284m.g, Carubv10001456m.g, Carubv10001547m.g, Carubv10001590m.g, Carubv10001704m.g, Carubv10001861m.g, Carubv10001878m.g, Carubv10001984m.g, Carubv10002143m.g, Carubv10002238m.g, Carubv10002314m.g, Carubv10002315m.g, Carubv10002701m.g, Carubv10002784m.g,
Carubv10002881m.g, Carubv10002905m.g, Carubv10002951m.g, Carubv10003164m.g, Carubv10003498m.g, Carubv10003548m.g, Carubv10003720m.g, Carubv10003725m.g, Carubv10003847m.g, Carubv10003889m.g, Carubv10004001m.g, Carubv10004121m.g, Carubv10004195m.g, Carubv10004245m.g, Carubv10004529m.g, Carubv10004708m.g, Carubv10004715m.g, Carubv10004763m.g, Carubv10004928m.g, Carubv10005017m.g, Carubv10005032m.g, Carubv10005244m.g, Carubv10005412m.g, Carubv10005448m.g, Carubv10005543m.g,
Carubv10005797m.g, Carubv10005947m.g, Carubv10006150m.g, Carubv10006156m.g, Carubv10006202m.g, Carubv10006310m.g, Carubv10006360m.g, Carubv10006422m.g, Carubv10006625m.g, Carubv10006752m.g, Carubv10006848m.g, Carubv10007017m.g, Carubv10007506m.g, Carubv10007686m.g, Carubv10007744m.g, Carubv10007839m.g, Carubv10007871m.g, Carubv10007907m.g, Carubv10008004m.g, Carubv10008034m.g, Carubv10008091m.g, Carubv10008894m.g, Carubv10009169m.g, Carubv10009414m.g, Carubv10009483m.g,
Carubv10009567m.g, Carubv10009694m.g, Carubv10009757m.g, Carubv10009827m.g, Carubv10010098m.g, Carubv10010131m.g, Carubv10010190m.g, Carubv10010290m.g, Carubv10010403m.g, Carubv10010528m.g, Carubv10010548m.g, Carubv10010610m.g, Carubv10010732m.g, Carubv10010738m.g, Carubv10010768m.g, Carubv10011015m.g, Carubv10011195m.g, Carubv10011256m.g, Carubv10011293m.g, Carubv10011350m.g, Carubv10011394m.g, Carubv10011560m.g, Carubv10011915m.g, Carubv10011941m.g, Carubv10012101m.g,
Carubv10012150m.g, Carubv10012402m.g, Carubv10012451m.g, Carubv10012591m.g, Carubv10012609m.g, Carubv10012884m.g, Carubv10012946m.g, Carubv10013289m.g, Carubv10013418m.g, Carubv10013474m.g, Carubv10013666m.g, Carubv10013779m.g, Carubv10013794m.g, Carubv10014015m.g, Carubv10014023m.g, Carubv10014147m.g, Carubv10014220m.g, Carubv10014252m.g, Carubv10014278m.g, Carubv10014357m.g, Carubv10014398m.g, Carubv10014405m.g, Carubv10014454m.g, Carubv10014463m.g, Carubv10014487m.g,
Carubv10014632m.g, Carubv10014675m.g, Carubv10015004m.g, Carubv10015035m.g, Carubv10015299m.g, Carubv10015397m.g, Carubv10015578m.g, Carubv10015626m.g, Carubv10015741m.g, Carubv10015798m.g, Carubv10015983m.g, Carubv10016005m.g, Carubv10016204m.g, Carubv10016266m.g, Carubv10016429m.g, Carubv10016441m.g, Carubv10016511m.g, Carubv10016562m.g, Carubv10017032m.g, Carubv10017476m.g, Carubv10017532m.g, Carubv10017568m.g, Carubv10017616m.g, Carubv10017735m.g, Carubv10017876m.g,
Carubv10018110m.g, Carubv10018142m.g, Carubv10018273m.g, Carubv10018311m.g, Carubv10018445m.g, Carubv10018528m.g, Carubv10018567m.g, Carubv10018569m.g, Carubv10018578m.g, Carubv10018644m.g, Carubv10018721m.g, Carubv10018734m.g, Carubv10018798m.g, Carubv10018803m.g, Carubv10018854m.g, Carubv10018951m.g, Carubv10018971m.g, Carubv10018977m.g, Carubv10018998m.g, Carubv10018999m.g, Carubv10019013m.g, Carubv10019129m.g, Carubv10019139m.g, Carubv10019181m.g, Carubv10019188m.g,
Carubv10019263m.g, Carubv10019268m.g, Carubv10019300m.g, Carubv10019357m.g, Carubv10019441m.g, Carubv10019482m.g, Carubv10019658m.g, Carubv10019766m.g, Carubv10020050m.g, Carubv10020064m.g, Carubv10020127m.g, Carubv10020232m.g, Carubv10020280m.g, Carubv10020456m.g, Carubv10020555m.g, Carubv10020565m.g, Carubv10020667m.g, Carubv10020711m.g, Carubv10020903m.g, Carubv10021047m.g, Carubv10021109m.g, Carubv10021170m.g, Carubv10021324m.g, Carubv10021336m.g, Carubv10021381m.g,
Carubv10021398m.g, Carubv10021417m.g, Carubv10021499m.g, Carubv10021597m.g, Carubv10021630m.g, Carubv10021685m.g, Carubv10021786m.g, Carubv10021809m.g, Carubv10021829m.g, Carubv10021881m.g, Carubv10021901m.g, Carubv10022011m.g, Carubv10022073m.g, Carubv10022117m.g, Carubv10022220m.g, Carubv10022243m.g, Carubv10022410m.g, Carubv10022412m.g, Carubv10022518m.g, Carubv10022620m.g, Carubv10022653m.g, Carubv10022683m.g, Carubv10022778m.g, Carubv10022813m.g, Carubv10022820m.g,
Carubv10022887m.g, Carubv10023033m.g, Carubv10023221m.g, Carubv10023312m.g, Carubv10023598m.g, Carubv10023845m.g, Carubv10023858m.g, Carubv10023914m.g, Carubv10024077m.g, Carubv10024200m.g, Carubv10024272m.g, Carubv10024424m.g, Carubv10024426m.g, Carubv10024485m.g, Carubv10024567m.g, Carubv10024596m.g, Carubv10024672m.g, Carubv10024706m.g, Carubv10024772m.g, Carubv10025107m.g, Carubv10025174m.g, Carubv10025389m.g, Carubv10025424m.g, Carubv10025448m.g, Carubv10025524m.g,
Carubv10025547m.g, Carubv10025556m.g, Carubv10025570m.g, Carubv10025738m.g, Carubv10025820m.g, Carubv10025934m.g, Carubv10026255m.g, Carubv10026406m.g, Carubv10026407m.g, Carubv10026601m.g, Carubv10026702m.g, Carubv10026873m.g, Carubv10026934m.g, Carubv10026938m.g, Carubv10027072m.g, Carubv10027160m.g, Carubv10027215m.g, Carubv10027238m.g, Carubv10027338m.g, Carubv10027415m.g, Carubv10027698m.g, Carubv10027804m.g, Carubv10027863m.g, Carubv10027908m.g, Carubv10028104m.g,
Carubv10028158m.g, Carubv10028243m.g, Carubv10028310m.g, Carubv10028331m.g, Carubv10028483m.g, Carubv10028629m.g
